Type VI secretion system in Moritella viscosa

Genome GCA_000953735.1 (Gammaproteobacteria); 14 of 25 orthologous groups present.

- TssA, Type VI secretion system cap component TssA/VasJ/EvfE, contains ImpA_N domain (COG3515): MVIS_2819 (CED60742.1, 431 aa), MVIS_2827 (CED60750.1, 494 aa), MVIS_3031 (CED60948.1, 471 aa)
- TssB, Type VI secretion system sheath component TssB/VipA/Hcp2 (COG3516): MVIS_2826 (CED60749.1, 165 aa), MVIS_3029 (CED60946.1, 169 aa)
- TssC, Type VI secretion system sheath component TssC/VipB (COG3517): MVIS_2825 (CED60748.1, 492 aa), MVIS_3027 (CED60944.1, 455 aa), MVIS_3028 (CED60945.1, 492 aa)
- TssD, Type VI secretion system tube protein TssD/Hcp (COG3157): MVIS_2834 (CED60757.1, 172 aa), MVIS_3030 (CED60947.1, 172 aa)
- TssE, Type VI secretion system baseplate component TssE (COG3518): MVIS_2824 (CED60747.1, 136 aa), MVIS_3026 (CED60943.1, 142 aa)
- TssF, Type VI secretion system baseplate component TssF/VasA (COG3519): MVIS_2823 (CED60746.1, 582 aa), MVIS_3025 (CED60942.1, 593 aa)
- TssG, Type VI secretion system baseplate component TssG (COG3520): MVIS_2822 (CED60745.1, 331 aa), MVIS_3024 (CED60941.1, 325 aa)
- TssI, Type VI secretion system spike component VgrG/TssI (COG3501): MVIS_2833 (CED60756.1, 689 aa), MVIS_3032 (CED60949.1, 668 aa)
- TssJ, Type VI secretion system outer membrane lipoprotein TssJ/VasD/EvfM/SciN (COG3521): MVIS_0740 (CED58769.1, 165 aa), MVIS_2816 (CED60739.1, 167 aa), MVIS_3016 (CED60933.1, 157 aa)
- TssK, Type VI secretion system baseplate component TssK/ImpJ/VasE (COG3522): MVIS_2815 (CED60738.1, 441 aa), MVIS_3015 (CED60932.1, 440 aa)
- TssL, Type VI secretion system membrane component TssL/VasF/DotU (COG3455): MVIS_2814 (CED60737.1, 263 aa), MVIS_3014 (CED60931.1, 379 aa)
- TssM, Type VI secretion system membrane component TssM/ImcF/VasK (COG3523): MVIS_2820 (CED60743.1, 1137 aa), MVIS_3013 (CED60930.1, 1152 aa)
- Fha1, Type VI secretion system component, contains N-terminal FHA domain (COG3456): MVIS_2817 (CED60740.1, 520 aa), MVIS_3017 (CED60934.1, 331 aa)
- PAAR, Type VI secretion system tip component, contains N-terminal Pro-Ala-Ala-Arg (PAAR) domain (COG4104): MVIS_3034 (CED60951.1, 98 aa)
Not found in this genome: TssN (COG6047), TssO (COG6048), TagF (COG3913), TagJ (COG4455), TagO (COG6040), Tai4 (COG6045), Tsi6 (COG6042), Tsi6 (COG6043), TsiV (COG6046), Tae4 (COG6044), VasL (COG6041)
